Valine, leucine and isoleucine degradation - Limosilactobacillus panis
KEGG pathway lpas00280
Organism: Limosilactobacillus panis (Prokaryotes > Bacteria > Bacilli > Limosilactobacillus)
Derived from the reference map by orthology, which does not show that the pathway is active here.
Class: Metabolism > Amino acid metabolism

[Reactions]
* Enzyme N6-(dihydrolipoyl)lysine => Enzyme N6-(lipoyl)lysine. Enzyme N6-(dihydrolipoyl)lysine + NAD+ <=> Enzyme N6-(lipoyl)lysine + NADH + H+ (R07618, EC 1.8.1.4). Catalysed by dihydrolipoyl dehydrogenase: lpdA (KZE55_04215).
* Acetyl-CoA <=> Acetoacetyl-CoA. 2 Acetyl-CoA <=> CoA + Acetoacetyl-CoA (R00238, EC 2.3.1.9). Catalysed by acetyl-CoA C-acetyltransferase: KZE55_00620.
* Acetyl-CoA + Acetoacetyl-CoA => (S)-3-Hydroxy-3-methylglutaryl-CoA. (S)-3-Hydroxy-3-methylglutaryl-CoA + CoA <=> Acetyl-CoA + H2O + Acetoacetyl-CoA (R01978, EC 2.3.3.10). Catalysed by hydroxymethylglutaryl-CoA synthase: KZE55_04375.
* (S)-3-Hydroxyisobutyrate <=> (S)-Methylmalonate semialdehyde. (S)-3-Hydroxyisobutyrate + NAD+ <=> (S)-Methylmalonate semialdehyde + NADH + H+ (R05066, EC 1.1.1.31). Catalysed by 3-hydroxyisobutyrate dehydrogenase: KZE55_03245.
